Chlorophyll degradation in Vanilla planifolia

Class: Porphyrin-containing compound metabolism. Proteins placed by automatic annotation (unreviewed entries).

Other members. Genes: HPP92_024354 (A0A835UB28)
